Organism: Marchantia polymorpha
Source: MapMan bin assignment (MapMan store resource 538)

Genes assigned to this bin (3):
- mapoly0188s0004
- mapoly0006s0191
- mapoly0030s0104

MapMan bin: Solute transport > primary active transport > V-type ATPase complex > peripheral V1 subcomplex > subunit G
Identifier: 24.1.1.2.7
Parent bin: Solute transport > primary active transport > V-type ATPase complex > peripheral V1 subcomplex
